Pathway: DNA replication - Streptomyces scabiei
KEGG pathway scb03030
Organism: Streptomyces scabiei (Prokaryotes > Bacteria > Actinomycetota > Streptomyces)
Genes are placed on KEGG's reference pathway by orthology. The organism may not use every step.
Class: Genetic Information Processing > Replication and repair

Genes
  SCAB_89421: putative exonuclease [K02342; EC 2.7.7.7]
  SCAB_19991: putative DNA exonuclease [K02342; EC 2.7.7.7]
  SCAB_71161: putative exonuclease [K02342; EC 2.7.7.7]
  SCAB_80191: putative DNA polymerase III, epsilon chain (EC 2.7.7.7). [K02342; EC 2.7.7.7]
  SCAB_74721: putative exonuclease [K02342; EC 2.7.7.7]
  dnaE (SCAB_68251): DNA polymerase III alpha chain [K02337; EC 2.7.7.7]
  dnaZ (SCAB_47691): putative DNA polymerase subunit [K02343; EC 2.7.7.7]
  holB (SCAB_40751): putative DNA polymerase III delta' subunit [K02341; EC 2.7.7.7]
  SCAB_61441: putative DNA-binding protein [K02340; EC 2.7.7.7]
  dnaN (SCAB_45811): DNA polymerase III, beta chain [K02338; EC 2.7.7.7]
  dnaB (SCAB_46161): putative replicative DNA helicase [K02314; EC 5.6.2.3]
  dnaG (SCAB_62491): DNA primase [K02316; EC 2.7.7.101]
  ssb1 (SCAB_59291): putative single-strand DNA-binding protein [K03111]
  ssb2 (SCAB_46111): putative single-strand DNA-binding protein [K03111]
  ssb3 (SCAB_48491): putative single-strand binding protein [K03111]
  SCAB_85661: putative ribonuclease H [K03469; EC 3.1.26.4]
  SCAB_65661: putative ribonuclease [K22316; EC 3.1.26.4, 3.1.3.73]
  SCAB_24551: putative ribonuclease HII [K03470; EC 3.1.26.4]
  polA (SCAB_68981): DNA polymerase I [K02335; EC 2.7.7.7]
  SCAB_27251: putative DNA ligase [K01972; EC 6.5.1.2]
  SCAB_83271: putative DNA ligase [K01972; EC 6.5.1.2]
